Organism: Lysinibacillus sphaericus. Proteins placed by automatic annotation (unreviewed entries).

Sub-pathway: (S)-malate from isocitrate
Step 2 of 2: malate synthase (EC 2.3.3.9). Genes: aceB (FC756_21860, A0A4U2Y0L8)
  glyoxylate + acetyl-CoA + H2O = (S)-malate + CoA + H(+) [RHEA:18181]

Pathway: glyoxylate cycle (carbohydrate metabolism) in Lysinibacillus sphaericus.
